Lipoate biosynthesis in Salinibacter ruber M8

Genome GCF_000090405.2 (Other_Bacteria); 3 of 3 orthologous groups present.

- LipA, Lipoate synthase (COG0320; EC 2.8.1.8): SRM_RS05210 (WP_013061389.1, 332 aa)
- LipB, Lipoate-protein ligase B (COG0321; EC 2.3.1.181): SRM_RS14205 (WP_011405264.1, 256 aa)
- LplA, Lipoate-protein ligase A (COG0095; EC 6.3.1.20): SRM_RS02130 (WP_231847262.1, 360 aa)
